MapMan bin: Coenzyme metabolism > iron-sulfur cluster assembly machinery > mitochondrial ISC system > transfer phase > chaperone (HSCB)
Species: Triticum turgidum
Database: MapMan bin assignment (PLAZA 5.0)
Identifier: 7.11.2.2.6
Parent bin: Coenzyme metabolism > iron-sulfur cluster assembly machinery > mitochondrial ISC system > transfer phase

Genes assigned to this bin (2):
- TRITD7Av1G075140
- TRITD7Bv1G050820
